MapMan bin: Cell cycle organisation > germline development > male germ cell division > regulatory factor (DUO3)
Species: Salvia bowleyana
Database: MapMan bin assignment (PLAZA 5.0)
Identifier: 13.7.1.3
Parent bin: Cell cycle organisation > germline development > male germ cell division

Genes assigned to this bin (1):
- SalBow5G1338
